MapMan bin: RNA processing > RNA surveillance > mRNA deadenylation-dependent decay > exoribonuclease (SOV)
Species: Calamus simplicifolius
Database: MapMan bin assignment (PLAZA 5.0)
Identifier: 16.4.2.7
Parent bin: RNA processing > RNA surveillance > mRNA deadenylation-dependent decay

Genes assigned to this bin (1):
- CALSI_Maker00049834
